Pathway: Aminoacyl-tRNA biosynthesis - Mucilaginibacter cryoferens
KEGG pathway muf00970
Organism: Mucilaginibacter cryoferens (Prokaryotes > Bacteria > Bacteroidota > Mucilaginibacter)
The steps and any description are KEGG's general ones. This genome's genes are matched to them by orthology.
Only part of this genome's gene assignments is listed here.
Class: Genetic Information Processing > Translation

## Reactions
* L-Proline => L-Prolyl-tRNA(Pro). ATP + L-Proline + tRNA(Pro) <=> AMP + Diphosphate + L-Prolyl-tRNA(Pro) (R03661, EC 6.1.1.15). Catalysed by prolyl-tRNA synthetase: proS (HDF20_21785).
